EMBL GEMs Magnetovibrio blakemorei MV 1: Amino acids and related molecules
Organism: Magnetovibrio blakemorei MV 1
5 reactions and 4 genes.
The model file names no subsystems; reactions are grouped by the subsystem or pathway that their identifiers have in BiGG, VMH, KEGG or MetaCyc, so a group may be only a fragment of its pathway.

- N2-Acetyl-L-ornithine + H2O → Acetate + L Ornithine in the cytosol. Acetylornithine deacetylase (EC 3.5.1.14, 3.5.1.16), no gene assigned.
- Carbamoyl phosphate + L Ornithine ⇌ L-Citrulline + H+ + Phosphate in the cytosol. Ornithine carbamoyltransferase (EC 2.1.3.3), encoded by WP_069956690.1.
- D-erythro-1-(Imidazol-4-yl)glycerol 3-phosphate + H+ → H2O + 3-(Imidazol-4-yl)-2-oxopropyl phosphate in the cytosol. Imidazoleglycerol phosphate dehydratase (EC 4.2.1.19), encoded by WP_069959259.1.
- L-Glutamate + 3-(Imidazol-4-yl)-2-oxopropyl phosphate → 2-Oxoglutarate + H+ + L-Histidinol phosphate in the cytosol. Histidinol phosphate transaminase (EC 2.6.1.9), encoded by WP_069956341.1 or WP_069958375.1.
- L-Aspartate + 2-keto-4-methylthiobutyrate → L-Methionine + Oxaloacetate in the cytosol. 2 keto 4 methylthiobutyrate transamination, no gene assigned.